ecModel_batch_curated (Yeast-Species-GEMs, ec_Lachancea_fermentati_GEM): beta-Alanine metabolism
Organism: Lachancea fermentati
18 reactions and 16 genes.

reaction | equation | compartment | EC | gene rule | PMID
r_0173: aldehyde dehydrogenase (acetaldehyde, NADP) | acetaldehyde + H2O + NADP(+) -> acetate + 2 H+ + NADPH | cytoplasm | 1.2.1.4 | A0A1G4MIB6_LACFM or A0A1G4MIB6_LACFM or A0A1G4M7Q9_LACFM or A0A1G4MC91_LACFM | -
r_0174: aldehyde dehydrogenase (acetylaldehyde, NAD) | acetaldehyde + H2O + NAD -> acetate + 2 H+ + NADH | mitochondrion | 1.2.1.5 | A0A1G4MIB6_LACFM or A0A1G4MIB6_LACFM or A0A1G4M7Q9_LACFM or A0A1G4MC91_LACFM | -
r_0175: aldehyde dehydrogenase (acetylaldehyde, NADP) | acetaldehyde + H2O + NADP(+) -> acetate + 2 H+ + NADPH | mitochondrion | 1.2.1.5 | A0A1G4MIB6_LACFM or A0A1G4MIB6_LACFM or A0A1G4M7Q9_LACFM or A0A1G4MC91_LACFM | -
r_0176: aldehyde dehydrogenase (indole-3-acetaldehyde, NAD) | H2O + indol-3-ylacetaldehyde + NAD -> 2 H+ + indole-3-acetate + NADH | mitochondrion | 1.2.1.5 | A0A1G4MIB6_LACFM or A0A1G4MIB6_LACFM or A0A1G4M7Q9_LACFM or A0A1G4MC91_LACFM | -
r_0177: aldehyde dehydrogenase (indole-3-acetaldehyde, NADP) | H2O + indol-3-ylacetaldehyde + NADP(+) -> 2 H+ + indole-3-acetate + NADPH | cytoplasm | 1.2.1.4 | A0A1G4MIB6_LACFM or A0A1G4MIB6_LACFM or A0A1G4M7Q9_LACFM or A0A1G4MC91_LACFM | -
r_0178: aldehyde dehydrogenase (indole-3-acetaldehyde, NADP) | H2O + indol-3-ylacetaldehyde + NADP(+) -> 2 H+ + indole-3-acetate + NADPH | mitochondrion | 1.2.1.5 | A0A1G4MIB6_LACFM or A0A1G4MIB6_LACFM or A0A1G4M7Q9_LACFM or A0A1G4MC91_LACFM | -
r_0185: aldehyde dehydrogenase (phenylacetaldehyde, NAD) | H2O + NAD + phenylacetaldehyde -> 2 H+ + NADH + phenylacetic acid | cytoplasm | 1.2.1.3 | A0A1G4MDK2_LACFM or A0A1G4MDP3_LACFM | -
r_0201: Aminobutyraldehyde dehydrogenase | 4-aminobutanal + H2O + NAD -> gamma-aminobutyrate + 2 H+ + NADH | mitochondrion | 1.2.1.5 | A0A1G4MIB6_LACFM or A0A1G4MIB6_LACFM or A0A1G4M7Q9_LACFM or A0A1G4MC91_LACFM | -
r_0936: poylamine oxidase | H2O + N(1)-acetylspermine + oxygen -> 3-aminopropanal + hydrogen peroxide + N(1)-acetylspermidine | cytoplasm | 1.5.3.17 | A0A1G4MKW2_LACFM | -
r_0172: aldehyde dehydrogenase (3-aminopropanal, NAD) | 3-aminopropanal + H2O + NAD -> beta-alanine + 2 H+ + NADH | cytoplasm | 1.2.1.3 | A0A1G4MDK2_LACFM or A0A1G4M9Y4_LACFM or A0A1G4MDP3_LACFM | -
r_0843: pantothenate synthase | (R)-pantoate + ATP + beta-alanine -> (R)-pantothenate + AMP + diphosphate + H+ | cytoplasm | 6.3.2.1 | A0A1G4M9P9_LACFM or A0A1G4M9G9_LACFM or A0A1G4MF11_LACFM or A0A1G4MEJ0_LACFM or A0A1G4MEH0_LACFM | -
r_0929: polyamine oxidase | H2O + N(1)-acetylspermidine + oxygen -> 3-aminopropanal + hydrogen peroxide + N-acetylputrescine | cytoplasm | 1.5.3.17 | A0A1G4MKW2_LACFM | -
r_1001: spermidine synthase | putrescine + S-adenosylmethioninamine -> 5'-S-methyl-5'-thioadenosine + H+ + spermidine | cytoplasm | 2.5.1.16 | A0A1G4MBY0_LACFM | -
r_1002: spermine synthase | S-adenosylmethioninamine + spermidine -> 5'-S-methyl-5'-thioadenosine + H+ + spermine | cytoplasm | 2.5.1.22 | A0A1G4MJV3_LACFM | -
r_0937: poylamine oxidase | H2O + oxygen + spermine -> 3-aminopropanal + hydrogen peroxide + spermidine | cytoplasm | 1.5.3.17 | A0A1G4MKW2_LACFM | -
r_2116: acetaldehyde dehydrogenase | acetaldehyde + H2O + NAD -> acetate + H+ + NADH | cytoplasm | 1.2.1.3 | A0A1G4MIB6_LACFM or A0A1G4MDK2_LACFM or A0A1G4MIB6_LACFM or A0A1G4M7Q9_LACFM or A0A1G4M9Y4_LACFM or A0A1G4MDP3_LACFM or A0A1G4MC91_LACFM | -
r_0068: 4-aminobutyrate transaminase | 2-oxoglutarate + gamma-aminobutyrate -> L-glutamate + succinic semialdehyde | cytoplasm | 2.6.1.19 | A0A1G4MKN8_LACFM | -
r_0469No1: glutamate decarboxylase (No1) | H+ + L-glutamate + 3.6075e-05 prot_A0A1G4MIR8 -> CO2 + gamma-aminobutyrate | cytoplasm | - | A0A1G4MIR8_LACFM | -